PRORP: predicted functional interactions
Reactome functional interaction network. Organism: Homo sapiens.

- PRORP has a predicted functional interaction (classifier score) with TRUB2 (0.91).